7,8-dihydroneopterin triphosphate biosynthesis in Reinekea marinisedimentorum

Class: Cofactor biosynthesis. Proteins placed by automatic annotation (unreviewed entries).

Sub-pathway: 7,8-dihydroneopterin triphosphate from GTP
Step 1 of 1: GTP cyclohydrolase I (EC 3.5.4.16). Genes: folE (BCF53_102279, A0A4R3IC64)
  GTP + H2O = 7,8-dihydroneopterin 3'-triphosphate + formate + H(+) [RHEA:17473]
